Glycogen biosynthesis in Usitatibacter rugosus

Class: Glycan biosynthesis. Proteins placed by automatic annotation (unreviewed entries).

Member: glucose-1-phosphate adenylyltransferase (EC 2.7.7.27). Genes: glgC (DSM104443_02104, A0A6M4GXC6)
  alpha-D-glucose 1-phosphate + ATP + H(+) = ADP-alpha-D-glucose + diphosphate [RHEA:12120]
Member: starch synthase (EC 2.4.1.21). Genes: glgA1 (DSM104443_02103, A0A6M4GVG2)
  [(1->4)-alpha-D-glucosyl](n) + ADP-alpha-D-glucose = [(1->4)-alpha-D-glucosyl](n+1) + ADP + H(+) [RHEA:18189]
Other members. Genes: glgB (DSM104443_02105, A0A6M4GX06)
